Purine nucleoside salvage in Brevibacterium sanguinis

Class: Purine metabolism. Proteins placed by automatic annotation (unreviewed entries).

Member: purine-nucleoside phosphorylase (EC 2.4.2.1). Genes: DFO65_101163 (A0A366IN03)
  a purine 2'-deoxy-D-ribonucleoside + phosphate = a purine nucleobase + 2-deoxy-alpha-D-ribose 1-phosphate [RHEA:36431]
